Pathway: Neomycin, kanamycin and gentamicin biosynthesis - Macaca fascicularis (crab-eating macaque)
KEGG pathway mcf00524
Organism: Macaca fascicularis (crab-eating macaque) (Eukaryotes > Animals > Mammals > Primates)
The steps and any description are KEGG's general ones. This genome's genes are matched to them by orthology.
Class: Metabolism > Biosynthesis of other secondary metabolites

[Reactions]
* D-Glucose => D-Glucose 6-phosphate. ATP + D-Glucose <=> ADP + D-Glucose 6-phosphate (R00299, EC 2.7.1.1, 2.7.1.2). Catalysed by hexokinase: HK1 (102145864), HKDC1 (102147228), HK3 (107126374), HK2 (102121518); glucokinase: GCK (102127599).

[Compounds on the reference map, across all species]
L-Glutamate; UDP-glucose; D-Glucose; UDP-N-acetyl-alpha-D-glucosamine; D-Glucose 6-phosphate; Acyl-carrier protein; Tobramycin; Kanamycin B; Paromomycin; Gentamicin C1a; Neamine; Apramycin; Neomycin B; Paromamine; Ribostamycin; Kanamycin A; Kanamycin C; Gentamicin A; Gentamicin C2; 2-Deoxystreptamine; Gentamicin C1; UDP-3-ketoglucose; UDP-kanosamine; Neomycin C; 2-Deoxy-scyllo-inosose; 2-Deoxy-scyllo-inosamine; 3-Amino-2,3-dideoxy-scyllo-inosose; 2'-N-Acetylparomamine; 6'-Dehydro-6'-oxoparomamine; Xylostasin; Butirosin A; Butirosin B; 2'''-N-Acetyl-6'''-deamino-6'''-hydroxyneomycin C; 6'''-Deamino-6'''-hydroxyneomycin C; 6'''-Deamino-6'''-oxoneomycin C; Gentamicin A2; Gentamicin X2; Antibiotic G-418; Antibiotic JI-20A; Antibiotic JI-20B; Gentamicin C2b; Lividomycin A; Paromomycin II; Oxyapramycin; Nebramycin factor 4; Nebramycin 5'; 5-Ribosylparomamine; Lividomycin B; 5''-Phosphoribostamycin; gamma-L-Glutamyl-butirosin B; gamma-L-Glutamyl-[acp]; 4-Aminobutyryl-[acp]; 4-(gamma-L-Glutamylamino)butanoyl-[acp]; 4-(gamma-L-Glutamylamino)-(2S)-2-hydroxybutanoyl-[acp]; 2'-Deamino-2'-hydroxyneamine; 2'-Deamino-2'-hydroxy-6'-dehydroparomamine; 2'-Deamino-2'-hydroxyparomamine; 2'-Dehydrokanamycin A; Kanamycin X; 6''-O-Carbamoylkanamycin A; 3''-Oxoribostamycin; 6'-Oxokanamycin X; 6'-Oxokanamycin C; Kanamycin D; 3''-Deamino-3''-hydroxykanamycin B; Lividamine; 6'-Oxolividamine; 4'-Oxolividamine; 4'-Oxonebramine; Nebramine; 5''-Phosphoribosylparomamine; 2'''-N-Acetyl-6'''-deamino-6'''-hydroxyparomomycin II; 6'''-Deamino-6'''-hydroxyparomomycin II; 6'''-Deamino-6'''-oxoparomomycin II; 5'''-epi-Lividomycin B; 3''-Oxogentamicin A2; 3''-Amino-3''-deoxygentamicin A2; 6'-Oxogentamicin X2; 6'-Oxo-G418; Antibiotic JI-20Ba; Gentamicin C2a

[Related pathways]
* Amino sugar and nucleotide sugar metabolism

[References]
* Kudo F and Eguchi T. Biosynthetic enzymes for the aminoglycosides butirosin and neomycin. Methods Enzymol 459:493-519 (2009) doi:10.1016/S0076-6879(09)04620-5
* Kudo F and Eguchi T. Biosynthetic genes for aminoglycoside antibiotics. J Antibiot (Tokyo) 62:471-81 (2009) doi:10.1038/ja.2009.76
* Nango E et al. Structure of 2-deoxy-scyllo-inosose synthase, a key enzyme in the biosynthesis of 2-deoxystreptamine-containing aminoglycoside antibiotics, in complex with a mechanism-based inhibitor and NAD+. Proteins 70:517-27 (2008) doi:10.1002/prot.21526
* Yokoyama K et al. Stereochemical recognition of doubly functional aminotransferase in 2-deoxystreptamine biosynthesis. J Am Chem Soc 127:5869-74 (2005) doi:10.1021/ja0445948
* Tamegai H et al. Identification of L-glutamine: 2-deoxy-scyllo-inosose aminotransferase required for the biosynthesis of butirosin in Bacillus circulans. J Antibiot (Tokyo) 55:707-14 (2002) doi:10.7164/antibiotics.55.707
* Kudo F et al. Biosynthesis of 2-deoxystreptamine by three crucial enzymes in Streptomyces fradiae NBRC 12773. J Antibiot (Tokyo) 58:766-74 (2005) doi:10.1038/ja.2005.104
* Yokoyama K et al. Mechanistic study on the reaction of a radical SAM dehydrogenase BtrN by electron paramagnetic resonance spectroscopy. Biochemistry 47:8950-60 (2008) doi:10.1021/bi800509x
* Yokoyama K et al. Characterization and mechanistic study of a radical SAM dehydrogenase in the biosynthesis of butirosin. J Am Chem Soc 129:15147-55 (2007) doi:10.1021/ja072481t
* Yokoyama K et al. Involvement of two distinct N-acetylglucosaminyltransferases and a dual-function deacetylase in neomycin biosynthesis. Chembiochem 9:865-9 (2008) doi:10.1002/cbic.200700717
* Fan Q et al. The neomycin biosynthetic gene cluster of Streptomyces fradiae NCIMB 8233: genetic and biochemical evidence for the roles of two glycosyltransferases and a deacetylase. Org Biomol Chem 6:3306-14 (2008) doi:10.1039/b808734b
* Truman AW et al. Characterization of the enzyme BtrD from Bacillus circulans and revision of its functional assignment in the biosynthesis of butirosin. Angew Chem Int Ed Engl 46:1462-4 (2007) doi:10.1002/anie.200604194
* Kudo F et al. Unique O-ribosylation in the biosynthesis of butirosin. Bioorg Med Chem 15:4360-8 (2007) doi:10.1016/j.bmc.2007.04.040
* Yukita T et al. Biosynthesis of (2R)-4-amino-2-hydroxybutyric acid, unique and biologically significant substituent in butirosins. J Antibiot (Tokyo) 56:497-500 (2003) doi:10.7164/antibiotics.56.497
* Li Y et al. Biosynthesis of the unique amino acid side chain of butirosin: possible protective-group chemistry in an acyl carrier protein-mediated pathway. Chem Biol 12:665-75 (2005) doi:10.1016/j.chembiol.2005.04.010
* Llewellyn NM et al. Biosynthesis of butirosin: transfer and deprotection of the unique amino acid side chain. Chem Biol 14:379-86 (2007) doi:10.1016/j.chembiol.2007.02.005
* Llewellyn NM and Spencer JB. Chemoenzymatic acylation of aminoglycoside antibiotics. Chem Commun (Camb) 3786-8 (2008) doi:10.1039/b802248h
* Nepal KK et al. Heterologous production of paromamine in Streptomyces lividans TK24 using kanamycin biosynthetic genes from Streptomyces kanamyceticus ATCC12853. Mol Cells 27:601-8 (2009) doi:10.1007/s10059-009-0080-5
* Park JW et al. Discovery of parallel pathways of kanamycin biosynthesis allows antibiotic manipulation. Nat Chem Biol 7:843-52 (2011) doi:10.1038/nchembio.671
* Arya DP (ed). Aminoglycoside antibiotics: From chemical biology to drug discovery Wiley-Interscience (2007)
* Park SR et al. 2-Deoxystreptamine-containing aminoglycoside antibiotics: recent advances in the characterization and manipulation of their biosynthetic pathways. Nat Prod Rep 30:11-20 (2013) doi:10.1039/c2np20092a
* Llewellyn NM and Spencer JB. Biosynthesis of 2-deoxystreptamine-containing aminoglycoside antibiotics. Nat Prod Rep 23:864-74 (2006) doi:10.1039/b604709m
* Kudo F and Eguchi T. Aminoglycoside Antibiotics: New Insights into the Biosynthetic Machinery of Old Drugs. Chem Rec 16:4-18 (2016) doi:10.1002/tcr.201500210
* Takeishi R et al. Epimerization at C-3'' in butirosin biosynthesis by an NAD(+) -dependent dehydrogenase BtrE and an NADPH-dependent reductase BtrF. Chembiochem 16:487-95 (2015) doi:10.1002/cbic.201402612
* Lv M et al. Characterization of a C3 Deoxygenation Pathway Reveals a Key Branch Point in Aminoglycoside Biosynthesis. J Am Chem Soc 138:6427-35 (2016) doi:10.1021/jacs.6b02221
* Clausnitzer D et al. The oxidoreductases LivQ and NeoQ are responsible for the different 6'-modifications in the aminoglycosides lividomycin and neomycin. J Appl Microbiol 111:642-51 (2011) doi:10.1111/j.1365-2672.2011.05082.x
* Park JW et al. Genetic dissection of the biosynthetic route to gentamicin A2 by heterologous expression of its minimal gene set. Proc Natl Acad Sci U S A 105:8399-404 (2008) doi:10.1073/pnas.0803164105
* Huang C et al. Delineating the biosynthesis of gentamicin x2, the common precursor of the gentamicin C antibiotic complex. Chem Biol 22:251-61 (2015) doi:10.1016/j.chembiol.2014.12.012
* Guo J et al. Specificity and promiscuity at the branch point in gentamicin biosynthesis. Chem Biol 21:608-18 (2014) doi:10.1016/j.chembiol.2014.03.005
* Gu Y et al. Biosynthesis of Epimers C2 and C2a in the Gentamicin C Complex. Chembiochem 16:1933-42 (2015) doi:10.1002/cbic.201500258
* Kim HJ et al. GenK-catalyzed C-6' methylation in the biosynthesis of gentamicin: isolation and characterization of a cobalamin-dependent radical SAM enzyme. J Am Chem Soc 135:8093-6 (2013) doi:10.1021/ja312641f
